N(7)-methylguanine-tRNA biosynthesis in Nocardioides oleivorans

Class: tRNA modification. Proteins placed by automatic annotation (unreviewed entries).

Member: tRNA (guanine(46)-N(7))-methyltransferase (EC 2.1.1.33). Genes: trmB (EUA93_02640, A0A4Q2S220)
  guanosine(46) in tRNA + S-adenosyl-L-methionine = N(7)-methylguanosine(46) in tRNA + S-adenosyl-L-homocysteine [RHEA:42708]
